EMBL GEMs Mobilibacterium timonense Marseille P3194: Nucleotide Metabolism
Organism: Mobilibacterium timonense Marseille P3194
3 reactions and 3 genes.
The model file names no subsystems; reactions are grouped by the subsystem or pathway that their identifiers have in BiGG, VMH, KEGG or MetaCyc, so a group may be only a fragment of its pathway.

1. Adenylate kinase (Inorganic triphosphate), EC 2.7.4.3
   AMP + Inorganic triphosphate <=> ADP + Diphosphate  (cytosol)
   Genes: WP_077391477.1

2. CTP synthase  NH3, EC 6.3.4.2
   ATP + Ammonium + UTP => ADP + CTP + 2 H+ + Phosphate  (cytosol)
   Genes: WP_077391765.1

3. 5-Methylcytosine aminohydrolase, EC 3.5.4.1
   H+ + H2O + 5-Methylcytosine <=> Ammonium + Thymine  (cytosol)
   Genes: WP_077391870.1